EMBL GEMs Renibacterium salmoninarum ATCC 33209: Membrane Lipid Metabolism
Organism: Renibacterium salmoninarum ATCC 33209
47 reactions and 15 genes.
The model file names no subsystems; reactions are grouped by the subsystem or pathway that their identifiers have in BiGG, VMH, KEGG or MetaCyc, so a group may be only a fragment of its pathway.

1. Acyl-CoA dehydrogenase (butanoyl-CoA), EC 1.3.99.3
   Butanoyl-CoA + FAD <-> Crotonoyl-CoA + FADH2  (cytosol)
   Genes: WP_012245540.1

2. 3-hydroxyacyl-CoA dehydratase (3-hydroxybutanoyl-CoA), EC 4.2.1.55
   (S)-3-Hydroxybutanoyl-CoA <-> Crotonoyl-CoA + H2O  (cytosol)
   Genes: WP_012245252.1 or WP_012245774.1 or WP_012246037.1 or WP_080503821.1

3. Acyl-CoA dehydrogenase (hexanoyl-CoA), EC 1.3.99.3
   FAD + Hexanoyl-CoA (n-C6:0CoA) <-> FADH2 + Trans-Hex-2-enoyl-CoA  (cytosol)
   Genes: WP_012245540.1

4. 3-hydroxyacyl-CoA dehydratase (3-hydroxyhexanoyl-CoA), EC 4.2.1.74
   (S)-3-Hydroxyhexanoyl-CoA <-> H2O + Trans-Hex-2-enoyl-CoA  (cytosol)
   Genes: WP_012245252.1 or WP_012245774.1 or WP_012246037.1 or WP_080503821.1

5. Acyl-CoA dehydrogenase (octanoyl-CoA), EC 1.3.99.3
   FAD + Octanoyl-CoA (n-C8:0CoA) <-> FADH2 + Trans-Oct-2-enoyl-CoA  (cytosol)

6. 3-hydroxyacyl-CoA dehydratase (3-hydroxyoctanoyl-CoA), EC 4.2.1.74
   (S)-3-Hydroxyoctanoyl-CoA <-> H2O + Trans-Oct-2-enoyl-CoA  (cytosol)
   Genes: WP_012245252.1 or WP_012245774.1 or WP_012246037.1 or WP_080503821.1

7. Acyl-CoA dehydrogenase (dodecanoyl-CoA), EC 1.3.99.3
   Dodecanoyl-CoA (n-C12:0CoA) + FAD -> Trans-Dodec-2-enoyl-CoA + FADH2  (cytosol)

8. 3-hydroxyacyl-CoA dehydratase (3-hydroxydodecanoyl-CoA), EC 4.2.1.74
   (S)-3-Hydroxydodecanoyl-CoA <-> Trans-Dodec-2-enoyl-CoA + H2O  (cytosol)
   Genes: WP_012245252.1 or WP_012245774.1 or WP_012246037.1 or WP_080503821.1

9. 3-cis-2-trans-enoyl-CoA isomerase, EC 5.3.3.8
   Tetradecenoyl-CoA (n-C14:1CoA) <-> Trans-Tetradec-2-enoyl-CoA  (cytosol)
   Genes: WP_012245774.1 or WP_012246037.1 or WP_080503821.1

10. 3-hydroxyacyl-CoA dehydratase (3-hydroxytetradecanoyl-CoA), EC 4.2.1.74
   (S)-3-Hydroxytetradecanoyl-CoA <-> H2O + Trans-Tetradec-2-enoyl-CoA  (cytosol)
   Genes: WP_012245252.1 or WP_012245774.1 or WP_012246037.1 or WP_080503821.1

11. 3-cis-2-trans-enoyl-CoA isomerase, EC 5.3.3.8
   Hexadecenoyl-CoA (n-C16:1CoA) <-> Trans-Hexadec-2-enoyl-CoA  (cytosol)
   Genes: WP_012245774.1 or WP_012246037.1 or WP_080503821.1

12. 3-hydroxyacyl-CoA dehydratase (3-hydroxyhexadecanoyl-CoA), EC 4.2.1.74
   (S)-3-Hydroxyhexadecanoyl-CoA <-> H2O + Trans-Hexadec-2-enoyl-CoA  (cytosol)
   Genes: WP_012245252.1 or WP_012245774.1 or WP_012246037.1 or WP_080503821.1

13. 3-cis-2-trans-enoyl-CoA isomerase, EC 5.3.3.8
   Octadecenoyl-CoA (n-C18:1CoA) <-> Trans-Octadec-2-enoyl-CoA  (cytosol)
   Genes: WP_012245774.1 or WP_012246037.1 or WP_080503821.1

14. 3-hydroxyacyl-CoA dehydratase (3-hydroxyoctadecanoyl-CoA), EC 4.2.1.134
   (S)-3-Hydroxyoctadecanoyl-CoA <-> H2O + Trans-Octadec-2-enoyl-CoA  (cytosol)
   Genes: WP_012245774.1 or WP_012246037.1 or WP_080503821.1

15. Acetyl-CoA C-acetyltransferase, EC 2.3.1.9
   2 Acetyl-CoA <-> Acetoacetyl-CoA + CoA  (cytosol)
   Genes: WP_012245474.1 or WP_012245594.1 or WP_041684688.1 or WP_041685518.1 or WP_041685717.1

16. 3-hydroxyacyl-CoA dehydrogenase (acetoacetyl-CoA), EC 1.1.1.35
   Acetoacetyl-CoA + H+ + NADH <-> (S)-3-Hydroxybutanoyl-CoA + NAD+  (cytosol)
   Genes: WP_012245774.1 or WP_012246068.1

17. 3-hydroxyacyl-CoA dehydrogenase (acetoacetyl-CoA), EC 1.1.1.35
   (S)-3-Hydroxybutanoyl-CoA + NAD+ -> Acetoacetyl-CoA + H+ + NADH  (cytosol)
   Genes: WP_012243549.1 or WP_012245774.1

18. 3-ketoacyl-CoA thiolase, EC 2.3.1.9
   Acetoacetyl-CoA + CoA -> 2 Acetyl-CoA  (cytosol)
   Genes: WP_012245474.1 or WP_041684688.1

19. Acetyl-CoA C-acyltransferase (butanoyl-CoA) (r), EC 2.3.1.9
   Acetyl-CoA + Butanoyl-CoA <-> 3-Oxohexanoyl-CoA + CoA  (cytosol)
   Genes: WP_012245474.1 or WP_041684688.1 or WP_041685518.1

20. 3-hydroxyacyl-CoA dehydrogenase (3-oxohexanoyl-CoA), EC 1.1.1.35
   3-Oxohexanoyl-CoA + H+ + NADH <-> (S)-3-Hydroxyhexanoyl-CoA + NAD+  (cytosol)
   Genes: WP_012245774.1 or WP_012246068.1

21. 3-hydroxyacyl-CoA dehydrogenase (3-oxohexanoyl-CoA), EC 1.1.1.35
   (S)-3-Hydroxyhexanoyl-CoA + NAD+ -> 3-Oxohexanoyl-CoA + H+ + NADH  (cytosol)
   Genes: WP_012243549.1 or WP_012245774.1

22. Acetyl-CoA C-acyltransferase (hexanoyl-CoA) (r), EC 2.3.1.9
   Acetyl-CoA + Hexanoyl-CoA (n-C6:0CoA) <-> 3-Oxooctanoyl-CoA + CoA  (cytosol)
   Genes: WP_012245474.1 or WP_041684688.1 or WP_041685518.1

23. 3-hydroxyacyl-CoA dehydrogenase (3-oxooctanoyl-CoA), EC 1.1.1.35
   3-Oxooctanoyl-CoA + H+ + NADH <-> (S)-3-Hydroxyoctanoyl-CoA + NAD+  (cytosol)
   Genes: WP_012245774.1 or WP_012246068.1

24. 3-hydroxyacyl-CoA dehydrogenase (3-oxooctanoyl-CoA), EC 1.1.1.35
   (S)-3-Hydroxyoctanoyl-CoA + NAD+ -> 3-Oxooctanoyl-CoA + H+ + NADH  (cytosol)
   Genes: WP_012243549.1 or WP_012245774.1

25. Acetyl-CoA C-acyltransferase (octanoyl-CoA) (r), EC 2.3.1.9
   Acetyl-CoA + Octanoyl-CoA (n-C8:0CoA) <-> 3-Oxodecanoyl-CoA + CoA  (cytosol)
   Genes: WP_012245474.1 or WP_041684688.1 or WP_041685518.1

26. 3-hydroxyacyl-CoA dehydrogenase (3-oxodecanoyl-CoA), EC 1.1.1.35
   3-Oxodecanoyl-CoA + H+ + NADH <-> (S)-3-Hydroxydecanoyl-CoA + NAD+  (cytosol)
   Genes: WP_012245774.1 or WP_012246068.1

27. 3-hydroxyacyl-CoA dehydratase (3-hydroxydecanoyl-CoA), EC 4.2.1.74
   (S)-3-Hydroxydecanoyl-CoA <-> Trans-Dec-2-enoyl-CoA + H2O  (cytosol)
   Genes: WP_012245252.1 or WP_012245774.1 or WP_012246037.1 or WP_080503821.1

28. 3-hydroxyacyl-CoA dehydrogenase (3-oxodecanoyl-CoA), EC 1.1.1.35
   (S)-3-Hydroxydecanoyl-CoA + NAD+ -> 3-Oxodecanoyl-CoA + H+ + NADH  (cytosol)
   Genes: WP_012243549.1 or WP_012245774.1

29. Acetyl-CoA C-acyltransferase (dodecanoyl-CoA) (r), EC 2.3.1.9
   Acetyl-CoA + Dodecanoyl-CoA (n-C12:0CoA) <-> 3-Oxotetradecanoyl-CoA + CoA  (cytosol)
   Genes: WP_012245474.1 or WP_041684688.1 or WP_041685518.1

30. 3-hydroxyacyl-CoA dehydrogenase (3-oxotetradecanoyl-CoA), EC 1.1.1.35
   3-Oxotetradecanoyl-CoA + H+ + NADH <-> (S)-3-Hydroxytetradecanoyl-CoA + NAD+  (cytosol)
   Genes: WP_012245774.1 or WP_012246068.1

31. 3-hydroxyacyl-CoA dehydrogenase (3-oxotetradecanoyl-CoA), EC 1.1.1.35
   (S)-3-Hydroxytetradecanoyl-CoA + NAD+ -> 3-Oxotetradecanoyl-CoA + H+ + NADH  (cytosol)
   Genes: WP_012243549.1 or WP_012245774.1

32. Acetyl-CoA C-acyltransferase (tetradecanoyl-CoA) (r), EC 2.3.1.9
   Acetyl-CoA + Tetradecanoyl-CoA (n-C14:0CoA) <-> 3-Oxohexadecanoyl-CoA + CoA  (cytosol)
   Genes: WP_012245474.1 or WP_041684688.1 or WP_041685518.1

33. 3-hydroxyacyl-CoA dehydrogenase (3-oxohexadecanoyl-CoA), EC 1.1.1.35
   3-Oxohexadecanoyl-CoA + H+ + NADH <-> (S)-3-Hydroxyhexadecanoyl-CoA + NAD+  (cytosol)
   Genes: WP_012245774.1 or WP_012246068.1

34. 3-hydroxyacyl-CoA dehydrogenase (3-oxohexadecanoyl-CoA), EC 1.1.1.35
   (S)-3-Hydroxyhexadecanoyl-CoA + NAD+ -> 3-Oxohexadecanoyl-CoA + H+ + NADH  (cytosol)
   Genes: WP_012243549.1 or WP_012245774.1

35. Acetyl-CoA acyltransferase (hexadecanoyl-CoA), (r)
   3-Oxooctadecanoyl-CoA + CoA <-> Acetyl-CoA + Palmitoyl-CoA (n-C16:0CoA)  (cytosol)
   Genes: WP_012245474.1 or WP_041684688.1

36. Acetyl-CoA carboxylase, EC 6.4.1.2
   Acetyl-CoA + ATP + Bicarbonate -> ADP + H+ + Malonyl-CoA + Phosphate  (cytosol)

37. Malonyl-CoA-ACP transacylase, EC 2.3.1.86
   Acyl carrier protein + Malonyl-CoA <-> CoA + Malonyl-[acyl-carrier protein]  (cytosol)
   Genes: WP_012244527.1

38. Fatty acid biosynthesis (n-C16:0)
   Acetoacetyl-ACP + 20 H+ + 6 Malonyl-[acyl-carrier protein] + 14 NADPH -> 6 Acyl carrier protein + 6 CO2 + 7 H2O + 14 NADP+ + Palmitoyl-ACP (n-C16:0ACP)  (cytosol)

39. Acetyl-CoA ACP transacylase, EC 2.3.1.86
   Acyl carrier protein + Acetyl-CoA <-> Acetyl-ACP + CoA  (cytosol)
   Genes: WP_012246637.1

40. Beta-ketoacyl-ACP synthase, EC 2.3.1.86
   Acetyl-ACP + H+ + Malonyl-[acyl-carrier protein] -> Acyl carrier protein + Acetoacetyl-ACP + CO2  (cytosol)
   Genes: WP_041685203.1

41. Beta-ketoacyl-ACP synthase (2), EC 2.3.1.180
   Acetyl-CoA + H+ + Malonyl-[acyl-carrier protein] -> Acetoacetyl-ACP + CO2 + CoA  (cytosol)
   Genes: WP_012246637.1

42. Malonyl-ACP decarboxylase, EC 4.1.1.87
   H+ + Malonyl-[acyl-carrier protein] -> Acetyl-ACP + CO2  (cytosol)
   Genes: WP_041685203.1

43. Acetyl-CoA C-acyltransferase (decanoyl-CoA) (r), EC 2.3.1.9
   3-Oxododecanoyl-CoA + CoA -> Acetyl-CoA + Decanoyl-CoA (n-C10:0CoA)  (cytosol)
   Genes: WP_012245474.1 or WP_041684688.1 or WP_041685518.1

44. 3-hydroxyacyl-CoA dehydrogenase (3-oxododecanoyl-CoA), EC 1.1.1.35
   3-Oxododecanoyl-CoA + H+ + NADH <-> (S)-3-Hydroxydodecanoyl-CoA + NAD+  (cytosol)
   Genes: WP_012245774.1 or WP_012246068.1

45. 3-hydroxyacyl-CoA dehydrogenase (3-oxododecanoyl-CoA), EC 1.1.1.35
   (S)-3-Hydroxydodecanoyl-CoA + NAD+ -> 3-Oxododecanoyl-CoA + H+ + NADH  (cytosol)
   Genes: WP_012243549.1 or WP_012245774.1

46. 3-hydroxyacyl-CoA dehydrogenase (3-oxooctadecanoyl-CoA), peroxisomal, EC 1.1.1.35
   3-Oxooctadecanoyl-CoA + H+ + NADH <-> (S)-3-Hydroxyoctadecanoyl-CoA + NAD+  (cytosol)
   Genes: WP_012245774.1 or WP_012246068.1

47. 3-hydroxyacyl-CoA dehydrogenase (3-oxooctadecanoyl-CoA), EC 1.1.1.35
   (S)-3-Hydroxyoctadecanoyl-CoA + NAD+ -> 3-Oxooctadecanoyl-CoA + H+ + NADH  (cytosol)
   Genes: WP_012245774.1